IPP
Organism: Homo sapiens
Evidence: text mining, prediction, high-throughput screens or automatic expansion of pathway diagrams; not curated as such by hand
Identifier: Q9Y573
Protein name: Actin-binding protein IPP

Text-mined or predicted regulation:
Transcription factors without a cited paper, each regulates transcription of IPP: CEBPA, ETS1, FOS, FOXA1, GATA3, HNF4A, STAT1, TFAP2C [PAZAR, DoRothEA confidence D]; CTCF [ARACNe-GTEx, PAZAR, DoRothEA confidence D]; E2F1, TBP [ENCODE-proximal]; SPI1 [ENCODE-proximal, PAZAR, DoRothEA confidence D]